Lipopolysaccharide Biosynthesis / Recycling in Criblamydia sequanensis CRIB 18
Subsystem of EMBL GEMs Criblamydia sequanensis CRIB 18, a genome-scale metabolic model of Criblamydia sequanensis CRIB 18. It holds 39 reactions and 20 genes.
The model file names no subsystems; reactions are grouped by the subsystem or pathway that their identifiers have in BiGG, VMH, KEGG or MetaCyc, so a group may be only a fragment of its pathway.

1. 3-deoxy -D-manno-octulosonic -acid 8-phosphate synthase, EC 2.5.1.55
   D-Arabinose 5-phosphate + H2O + Phosphoenolpyruvate -> 3-Deoxy-D-manno-octulosonate 8-phosphate + Phosphate  (cytosol)
   Genes: WP_041016512.1

2. 3-deoxy-manno-octulosonate-8-phosphatase, EC 3.1.3.45
   H2O + 3-Deoxy-D-manno-octulosonate 8-phosphate -> 3-Deoxy-D-manno-2-octulosonate + Phosphate  (cytosol)

3. 3-deoxy-manno-octulosonate cytidylyltransferase, EC 2.7.7.38
   CTP + 3-Deoxy-D-manno-2-octulosonate -> CMP-3-deoxy-D-manno-octulosonate + Diphosphate  (cytosol)
   Genes: WP_041017103.1

4. 3-deoxy-D-manno-octulosonic acid transferase, EC 2.4.99.12
   CMP-3-deoxy-D-manno-octulosonate + 2,3,2'3'-Tetrakis(beta-hydroxymyristoyl)-D-glucosaminyl-1,6-beta-D-glucosamine 1,4'-bisphosphate -> CMP + H+ + KDO-lipid IV(A)  (cytosol)
   Genes: WP_041017068.1

5. 3-deoxy-D-manno-octulosonic acid transferase, EC 2.4.99.13
   CMP-3-deoxy-D-manno-octulosonate + KDO-lipid IV(A) -> CMP + H+ + KDO(2)-lipid IV(A)  (cytosol)
   Genes: WP_041017068.1

6. 3-deoxy-D-manno-octulosonic acid transferase (glucosediaminyl)
   CMP-3-deoxy-D-manno-octulosonate + KDO-lipid IV(A) (glucosediaminyl) -> CMP + H+ + KDO(2)-lipid IV(A) (glucosediaminyl)  (cytosol)
   Genes: WP_041017068.1

7. Endotoxin Synthesis (lauroyl transferase) (glucosediaminyl)
   Dodecanoyl-ACP (n-C12:0ACP) + KDO(2)-lipid IV(A) (glucosediaminyl) -> Acyl carrier protein + KDO(2)-lipid IV(A) with laurate (glucosediaminyl)  (cytosol)

8. UDP-N-acetylglucosamine acyltransferase, EC 2.3.1.129
   (R)-3-Hydroxytetradecanoyl-[acyl-carrier protein] + UDP-N-acetyl-D-glucosamine <-> Acyl carrier protein + UDP-3-O-(3-hydroxytetradecanoyl)-N-acetylglucosamine  (cytosol)
   Genes: WP_041016543.1 or (WP_041016543.1 and WP_041017428.1)

9. UDP-2-N-acetylglucose-2,3-diamine acyltransferase
   (R)-3-Hydroxytetradecanoyl-[acyl-carrier protein] + UDP-2-N-acetylglucose-2,3-diamine <-> Acyl carrier protein + H+ + UDP-3-N-(3-hydroxytetradecanoyl)-2-N-acetylglucosediamine  (cytosol)
   Genes: WP_041016543.1

10. UDP-3-N-2-N-acetylglucosediamine deacetylase
   H2O + UDP-3-N-(3-hydroxytetradecanoyl)-2-N-acetylglucosediamine -> Acetate + UDP-3-N-(3-hydroxytetradecanoyl)-glucose-2,3-diamine  (cytosol)

11. UDP-3-N-(3-hydroxymyristoyl)glucosediamine 2-N-acyltransferase
   (R)-3-Hydroxytetradecanoyl-[acyl-carrier protein] + UDP-3-N-(3-hydroxytetradecanoyl)-glucose-2,3-diamine -> Acyl carrier protein + H+ + UDP-2,3-bis(3-hydroxytetradecanoyl)glucosediamine  (cytosol)
   Genes: WP_041017432.1

12. Lipid A disaccaride synthase (glucosediaminyl)
   2,3-Bis(3-hydroxytetradecanoyl)-beta-D-glucosediamine 1-phosphate + UDP-2,3-bis(3-hydroxytetradecanoyl)glucosediamine -> H+ + UDP + Lipid A Disaccharide (glucosediaminyl)  (cytosol)
   Genes: WP_079978001.1

13. Tetraacyldisaccharide 4'kinase (glucosediaminyl)
   ATP + Lipid A Disaccharide (glucosediaminyl) -> ADP + H+ + 2,3,2'3'-Tetrakis(beta-hydroxymyristoyl)-D-glucosaminyl-1,6-beta-D-glucosediaminyl 1,4'-bisphosphate  (cytosol)
   Genes: WP_053331909.1

14. 3-deoxy-D-manno-octulosonic acid transferase (glucosediaminyl)
   CMP-3-deoxy-D-manno-octulosonate + 2,3,2'3'-Tetrakis(beta-hydroxymyristoyl)-D-glucosaminyl-1,6-beta-D-glucosediaminyl 1,4'-bisphosphate -> CMP + H+ + KDO-lipid IV(A) (glucosediaminyl)  (cytosol)
   Genes: WP_041017068.1

15. UDP-N-2,N-3-di-(3-hydroxyacyl)glucosediamine pyrophosphatase
   H2O + UDP-2,3-bis(3-hydroxytetradecanoyl)glucosediamine -> 2 H+ + UMP + 2,3-Bis(3-hydroxytetradecanoyl)-beta-D-glucosediamine 1-phosphate  (cytosol)

16. UDP-3-O-acetylglucosamine deacetylase, EC 3.5.1.108
   H2O + UDP-3-O-(3-hydroxytetradecanoyl)-N-acetylglucosamine -> Acetate + UDP-3-O-(3-hydroxytetradecanoyl)-D-glucosamine  (cytosol)
   Genes: WP_053331664.1

17. UDP-3-O-(3-hydroxymyristoyl)glucosamine acyltransferase, EC 2.3.1.191
   (R)-3-Hydroxytetradecanoyl-[acyl-carrier protein] + UDP-3-O-(3-hydroxytetradecanoyl)-D-glucosamine -> Acyl carrier protein + H+ + UDP-2,3-bis(3-hydroxytetradecanoyl)glucosamine  (cytosol)
   Genes: WP_041017432.1

18. Lipid A disaccaride synthase, EC 2.4.1.182
   2,3-Bis(3-hydroxytetradecanoyl)-beta-D-glucosaminyl 1-phosphate + UDP-2,3-bis(3-hydroxytetradecanoyl)glucosamine -> H+ + Lipid A Disaccharide + UDP  (cytosol)
   Genes: WP_079978001.1

19. Tetraacyldisaccharide 4'kinase, EC 2.7.1.130
   ATP + Lipid A Disaccharide -> ADP + H+ + 2,3,2'3'-Tetrakis(beta-hydroxymyristoyl)-D-glucosaminyl-1,6-beta-D-glucosamine 1,4'-bisphosphate  (cytosol)
   Genes: WP_053331909.1

20. UDP-sugar hydrolase, EC 3.6.1.54
   H2O + UDP-2,3-bis(3-hydroxytetradecanoyl)glucosamine -> 2 H+ + 2,3-Bis(3-hydroxytetradecanoyl)-beta-D-glucosaminyl 1-phosphate + UMP  (cytosol)

21. Endotoxin Synthesis (myristoyl transferase) (glucosediaminyl)
   Myristoyl-ACP (n-C14:0ACP) + KDO(2)-lipid IV(A) with laurate (glucosediaminyl) -> Acyl carrier protein + KDO(2)-lipid (A) (glucosediaminyl)  (cytosol)

22. Heptosyltransferase I (LPS core synthesis) (glucosediaminyl)
   ADP-L-glycero-D-manno-heptose + KDO(2)-lipid (A) (glucosediaminyl) -> ADP + H+ + Heptosyl-kdo2-lipidA (glucosediaminyl)  (cytosol)
   Genes: WP_041016864.1

23. Heptosyltransferase II (LPS core synthesis) (glucosediaminyl)
   ADP-L-glycero-D-manno-heptose + Heptosyl-kdo2-lipidA (glucosediaminyl) -> ADP + H+ + Heptosyl-heptosyl-kdo2-lipidA (glucosediaminyl)  (cytosol)
   Genes: WP_041017883.1

24. Glucosyltransferase (LPS core synthesis) (glucosediamine) (glucosyl-(1->4Hep1)-heptosyl-(1->3)-heptosyl-(1->5)-kdo2-lipidA)
   UDPglucose + Heptosyl-heptosyl-kdo2-lipidA (glucosediaminyl) -> H+ + UDP + Glucosyl-heptosyl-heptosyl-kdo2-lipidA (glucosediamine)  (cytosol)
   Genes: WP_041018035.1

25. Heptosyltransferase (LPS core synthesis) (glucosediamine) (heptosyl-(1->3Hep2)-glucosyl-(1->4Hep1)-heptosyl-(1->3)-heptosyl-(1->5)-kdo2-lipidA)
   ADP-L-glycero-D-manno-heptose + Glucosyl-heptosyl-heptosyl-kdo2-lipidA (glucosediamine) -> ADP + H+ + Heptosyl-glucosyl-heptosyl-heptosyl-kdo2-lipidA (glucosediamine)  (cytosol)

26. Geobacter metallireucens modelified lipid A transport via ABC system (periplasm)
   ATP [cytosol] + H2O [cytosol] + Heptosyl-glucosyl-heptosyl-heptosyl-kdo2-lipidA (glucosediamine) [cytosol] -> ADP [cytosol] + H+ [cytosol] + Phosphate [cytosol] + Heptosyl-glucosyl-heptosyl-heptosyl-kdo2-lipidA (glucosediamine) [periplasm]
   Genes: WP_041016769.1

27. 4-amino-4-deoxy-L-arabinotransferase (LPS lipid A modification, periplasmic face of membrane))
   Undecaprenyl phosphate-4-amino-4-deoxy-L-arabinose + Heptosyl-glucosyl-heptosyl-heptosyl-kdo2-lipidA (glucosediamine) -> Undecaprenyl phosphate + 4-Amino-4-deoxy-L-arabinose modified core oligosaccharide lipid A (G. metallireducens, variant 2)  (periplasm)

28. G. metallireducens core lipid A transport via ABC system (periplasm to extracellular)
   ATP [cytosol] + H2O [cytosol] + 4-Amino-4-deoxy-L-arabinose modified core oligosaccharide lipid A (G. metallireducens, variant 2) [periplasm] -> ADP [cytosol] + H+ [cytosol] + Phosphate [cytosol] + 4-Amino-4-deoxy-L-arabinose modified core oligosaccharide lipid A (G. metallireducens, variant 2) [extracellular space]

29. Undecaprenyl phosphate transport (cytoplasm to periplasm)
   Undecaprenyl phosphate [periplasm] -> Undecaprenyl phosphate [cytosol]

30. Sedoheptulose 7-phosphate isomerase, EC 5.3.1.28
   Sedoheptulose 7-phosphate -> D-Glycero-D-manno-heptose 7-phosphate  (cytosol)
   Genes: WP_041017921.1

31. D-glycero-D-manno-heptose 7-phosphate kinase
   ATP + D-Glycero-D-manno-heptose 7-phosphate -> ADP + D-Glycero-D-manno-heptose 1,7-bisphosphate + H+  (cytosol)
   Genes: WP_041017383.1 or WP_053331730.1

32. D-glycero-D-manno-heptose 1,7-bisphosphate phosphatase
   D-Glycero-D-manno-heptose 1,7-bisphosphate + H2O -> D-Glycero-D-manno-heptose 1-phosphate + Phosphate  (cytosol)

33. D-glycero-D-manno-hepose 1-phosphate adenyltransferase, EC 2.7.7.70
   ATP + D-Glycero-D-manno-heptose 1-phosphate + H+ -> ADP-D-glycero-D-manno-heptose + Diphosphate  (cytosol)
   Genes: WP_041017383.1 or WP_053331730.1

34. ADP-D-glycero-D-manno-heptose epimerase, EC 5.1.3.20
   ADP-D-glycero-D-manno-heptose -> ADP-L-glycero-D-manno-heptose  (cytosol)
   Genes: WP_041016773.1 or WP_041017384.1

35. UDP-N-acetylglucosamine 3-dehydrogenase, NAD-dependent
   NAD+ + UDP-N-acetyl-D-glucosamine <-> H+ + NADH + UDP-2-acetamido-2-deoxy-alpha-D-ribo-hexopyranos-3-ulose  (cytosol)

36. UDP-2-acetamido-2-deoxy-alpha-D-ribo-hexopyranos-3-ulose 3-aminotransferase
   L-Glutamate + UDP-2-acetamido-2-deoxy-alpha-D-ribo-hexopyranos-3-ulose <-> 2-Oxoglutarate + UDP-2-N-acetylglucose-2,3-diamine  (cytosol)
   Genes: WP_053331897.1

37. UDP-4''-ketopentose:UDP-4-amino-4-deoxy-L-arabinose aminotransferase, EC 2.6.1.87
   L-Glutamate + UDP-4-keto-pyranose <-> 2-Oxoglutarate + Uridine 5''-diphospho-{beta}-4-deoxy-4-amino-L-arabinose  (cytosol)
   Genes: WP_041018231.1

38. UDP-glucuronate C-4'' decarboxylase, EC 1.1.1.305
   NAD+ + UDP-D-glucuronate -> CO2 + NADH + UDP-4-keto-pyranose  (cytosol)

39. Transport (cytoplasm to periplasm)
   Undecaprenyl phosphate-4-amino-4-deoxy-L-arabinose [cytosol] -> Undecaprenyl phosphate-4-amino-4-deoxy-L-arabinose [periplasm]